Organism: Leptomonas pyrrhocoris. Proteins placed by automatic annotation (unreviewed entries).

Other members. Genes: ABB37_06220 (A0A0M9FYB2), ABB37_01132 (A0A0N0DYV8), ABB37_00700 (A0A0N1J5H0)

Pathway: phosphatidylethanolamine biosynthesis (phospholipid metabolism) in Leptomonas pyrrhocoris.
